Glycolysis in Brucella microti CCM 4915

Class: Carbohydrate degradation. Proteins placed by automatic annotation (unreviewed entries).

Sub-pathway: D-glyceraldehyde 3-phosphate and glycerone phosphate from D-glucose
Step 2 of 4: glucose-6-phosphate isomerase (EC 5.3.1.9). Genes: pgi (BMI_I291, C7LFY8)
  alpha-D-glucose 6-phosphate = beta-D-fructose 6-phosphate [RHEA:11816]
Step 4 of 4: fructose-bisphosphate aldolase (EC 4.1.2.13). Genes: fbaA (BMI_II865, C7LIZ3)
  beta-D-fructose 1,6-bisphosphate = D-glyceraldehyde 3-phosphate + dihydroxyacetone phosphate [RHEA:14729]

Sub-pathway: D-glyceraldehyde 3-phosphate from glycerone phosphate
Step 1 of 1: triose-phosphate isomerase (EC 5.3.1.1). Genes: tpiA-1 (BMI_I1150, C7LC90), tpiA-2 (BMI_II863, C7LIZ1)
  D-glyceraldehyde 3-phosphate = dihydroxyacetone phosphate [RHEA:18585]

Sub-pathway: pyruvate from D-glyceraldehyde 3-phosphate
Step 2 of 5: phosphoglycerate kinase (EC 2.7.2.3). Genes: pgk (BMI_I1748, C7LDW3)
  (2R)-3-phosphoglycerate + ATP = (2R)-3-phospho-glyceroyl phosphate + ADP [RHEA:14801]
Step 3 of 5: phosphoglycerate mutase (2,3-diphosphoglycerate-dependent) (EC 5.4.2.11); phosphoglycerate mutase (2,3-diphosphoglycerate-independent) (EC 5.4.2.12). Genes: gpm (BMI_II1046, C7LJH0)
  (2R)-2-phosphoglycerate = (2R)-3-phosphoglycerate [RHEA:15901]
Step 4 of 5: phosphopyruvate hydratase (EC 4.2.1.11). Genes: eno (BMI_I1144, C7LC84)
  (2R)-2-phosphoglycerate = phosphoenolpyruvate + H2O [RHEA:10164]
Step 5 of 5: pyruvate kinase (EC 2.7.1.40). Genes: pyk (BMI_I1767, C7LDY2)
  pyruvate + ATP = phosphoenolpyruvate + ADP + H(+) [RHEA:18157]
